A KEGG organism pathway
Organism: Apteryx rowi (Okarito brown kiwi) (Eukaryotes > Animals > Birds > Palaeognathae)
Genes are placed on KEGG's reference pathway by orthology. The organism may not use every step.

[Genes]
  RBX1 (112965730): E3 ubiquitin-protein ligase RBX1 isoform X1 [K03868; EC 2.3.2.32]
  112977303: cullin-4B-like isoform X1 [K10609]
  CUL4A (112960485): cullin-4A isoform X1 [K10609]
  DDB1 (112960807): DNA damage-binding protein 1 [K10610]
  DDB2 (112973926): DNA damage-binding protein 2 isoform X1 [K10140]
  XPC (112976579): DNA repair protein complementing XP-C cells isoform X1 [K10838]
  RAD23B (112963751): UV excision repair protein RAD23 homolog B isoform X1 [K10839]
  112975810: centrin-1-like [K10840]
  ERCC8 (112971772): DNA excision repair protein ERCC-8 isoform X1 [K10570]
  ERCC6 (112971438): DNA excision repair protein ERCC-6 isoform X1 [K10841]
  UVSSA (112965531): UV-stimulated scaffold protein A isoform X1 [K23720]
  POLR2A (112962478): DNA-directed RNA polymerase II subunit RPB1 [K03006; EC 2.7.7.6]
  POLR2B (112973797): DNA-directed RNA polymerase II subunit RPB2 [K03010; EC 2.7.7.6]
  POLR2C (112976353): DNA-directed RNA polymerase II subunit RPB3 [K03011]
  POLR2D (112972931): DNA-directed RNA polymerase II subunit RPB4 [K03012]
  POLR2E (112965615): DNA-directed RNA polymerases I, II, and III subunit RPABC1 isoform X1 [K03013]
  POLR2F (112969350): DNA-directed RNA polymerases I, II, and III subunit RPABC2 isoform X1 [K03014]
  POLR2G (112961319): DNA-directed RNA polymerase II subunit RPB7 [K03015]
  POLR2H (112968589): DNA-directed RNA polymerases I, II, and III subunit RPABC3 [K03016]
  POLR2I (112971036): LOW QUALITY PROTEIN: DNA-directed RNA polymerase II subunit RPB9 [K03017]
  POLR2L (112962683): DNA-directed RNA polymerases I, II, and III subunit RPABC5 [K03007]
  POLR2K (112974144): DNA-directed RNA polymerases I, II, and III subunit RPABC4 [K03009]
  POLR2J (112964969): DNA-directed RNA polymerase II subunit RPB11-a [K03008]
  POLR2M (112963636): protein GRINL1A [K21987]
  CDK7 (112969923): cyclin-dependent kinase 7 isoform X1 [K02202; EC 2.7.11.22, 2.7.11.23]
  MNAT1 (112976924): CDK-activating kinase assembly factor MAT1 isoform X1 [K10842]
  CCNH (112966841): cyclin-H isoform X1 [K06634]
  ERCC3 (112972017): general transcription and DNA repair factor IIH helicase subunit XPB isoform X1 [K10843; EC 5.6.2.4]
  ERCC2 (112962243): general transcription and DNA repair factor IIH helicase subunit XPD [K10844; EC 5.6.2.3]
  GTF2H5 (112971542): general transcription factor IIH subunit 5 [K10845]
  GTF2H1 (112972400): general transcription factor IIH subunit 1 isoform X1 [K03141]
  112974619: general transcription factor IIH subunit 2 isoform X1 [K03142]
  GTF2H3 (112962526): general transcription factor IIH subunit 3 isoform X1 [K03143]
  ERCC5 (112977359): DNA repair protein complementing XP-G cells isoform X1 [K10846]
  XPA (112975309): DNA repair protein complementing XP-A cells isoform X1 [K10847]
  RPA1 (112960719): replication protein A 70 kDa DNA-binding subunit isoform X1 [K07466]
  RPA2 (112971199): replication protein A 32 kDa subunit [K10739]
  RPA3 (112977554): replication protein A 14 kDa subunit [K10740]
  ERCC4 (112964137): DNA repair endonuclease XPF isoform X1 [K10848; EC 3.1.-.-]
  ERCC1 (112965917): DNA excision repair protein ERCC-1 isoform X1 [K10849]
  POLD2 (112971250): DNA polymerase delta subunit 2 [K02328]
  POLD3 (112972588): DNA polymerase delta subunit 3 isoform X1 [K03504]
  POLE (112973896): DNA polymerase epsilon catalytic subunit A [K02324; EC 2.7.7.7]
  POLE2 (112961216): DNA polymerase epsilon subunit 2 isoform X1 [K02325; EC 2.7.7.7]
  POLE3 (112963046): DNA polymerase epsilon subunit 3 [K02326; EC 2.7.7.7]
  POLE4 (112967611): DNA polymerase epsilon subunit 4 [K03506; EC 2.7.7.7]
  PCNA (112973662): proliferating cell nuclear antigen [K04802]
  RFC1 (112975359): replication factor C subunit 1 isoform X1 [K10754]
  RFC2 (112965049): replication factor C subunit 2 isoform X1 [K10755]
  RFC4 (112968540): replication factor C subunit 4 isoform X1 [K10755]
  RFC5 (112976785): replication factor C subunit 5 [K10756]
  RFC3 (112978568): replication factor C subunit 3 isoform X1 [K10756]
  LIG1 (112977338): DNA ligase 1 isoform X1 [K10747; EC 6.5.1.1, 6.5.1.6, 6.5.1.7]

The pathway described above: Nucleotide excision repair - Apteryx rowi (Okarito brown kiwi)
KEGG pathway arow03420
Class: Genetic Information Processing > Replication and repair
